Glucosinolate biosynthesis in Kytococcus schroeteri
Subsystem of 138300.6 (emmamglass/ProbioticsAndWomensHealth), a genome-scale metabolic model of Kytococcus schroeteri. It holds 6 reactions and 1 gene.
The model file names no subsystems; reactions are grouped by the subsystem or pathway that their identifiers have in BiGG, VMH, KEGG or MetaCyc, so a group may be only a fragment of its pathway.
Gene identifiers with a prefix, such as serw:FY030_02825, appear to be sequence matches in KEGG and can belong to other species.

reaction | equation | compartment | EC | gene rule | PMID
rxn13975_c: 2-(2'-methylthio)ethylmalate hydroxymutase | 2-(2'-Methylthio)ethylmalate <-> 3-(2'-Methylthio)ethylmalate | cytosol | 5.4.4.- | serw:FY030_02825 | -
rxn14156_c: 2-(3'-methylthio)heptylmalate hydroxymutase | 2-(7'-Methylthio)heptylmalate <-> 3-(7'-Methylthio)heptylmalate | cytosol | 5.4.4.- | serw:FY030_02825 | -
rxn14059_c: 2-(3'-methylthio)butylmalate hydroxymutase | 2-(4'-Methylthio)butylmalate <-> 3-(4'-Methylthio)butylmalate | cytosol | 5.4.4.- | serw:FY030_02825 | -
rxn14278_c: 2-(3'-methylthio)pentylmalate hydroxymutase | 2-(5'-Methylthio)pentylmalate <-> 3-(5'-Methylthio)pentylmalate | cytosol | 5.4.4.- | serw:FY030_02825 | -
rxn13995_c: 2-(3'-methylthio)hexylmalate hydroxymutase | 2-(6'-Methylthio)hexylmalate <-> 3-(6'-Methylthio)hexylmalate | cytosol | 5.4.4.- | serw:FY030_02825 | -
rxn14248_c: 2-(3'-methylthio)propylmalate hydroxymutase | 2-(3'-Methylthio)propylmalate <-> 3-(3'-Methylthio)propylmalate | cytosol | 5.4.4.- | serw:FY030_02825 | -